Organism: Chaetops frenatus. Proteins placed by automatic annotation (unreviewed entries).

Member: deoxyhypusine monooxygenase (EC 1.14.99.29). Genes: Dohh (CHAFRE_R06876, A0A7L3E3A6)
  [eIF5A protein]-deoxyhypusine + AH2 + O2 = [eIF5A protein]-hypusine + A + H2O [RHEA:14101]

Pathway: eIF5A hypusination (protein modification) in Chaetops frenatus.
